One subsystem of EMBL GEMs Cellvibrio mixtus subsp mixtus J3 8, a genome-scale metabolic model of Cellvibrio mixtus subsp mixtus J3 8: 5 reactions and 6 genes.
The model file names no subsystems; reactions are grouped by the subsystem or pathway that their identifiers have in BiGG, VMH, KEGG or MetaCyc, so a group may be only a fragment of its pathway.

1. Glutamine synthetase, EC 6.3.1.2
   ATP + L-Glutamate + Ammonium -> ADP + L-Glutamine + H+ + Phosphate  (cytosol)
   Genes: WP_039916951.1

2. Glutaminase, EC 6.3.5.5
   L-Glutamine + H2O -> L-Glutamate + Ammonium  (cytosol)
   Genes: WP_039913964.1

3. Glutamate dehydrogenase  NAD, EC 1.4.1.4
   L-Glutamate + H2O + NAD+ -> 2-Oxoglutarate + H+ + NADH + Ammonium  (cytosol)
   Genes: WP_039913442.1

4. Glutamate dehydrogenase (NADP), EC 1.4.1.4
   L-Glutamate + H2O + NADP+ <-> 2-Oxoglutarate + H+ + NADPH + Ammonium  (cytosol)
   Genes: WP_039913453.1

5. Glutamate synthase (NADPH), EC 1.4.1.13
   2-Oxoglutarate + L-Glutamine + H+ + NADPH -> 2 L-Glutamate + NADP+  (cytosol)
   Genes: WP_039915225.1 and WP_039915227.1

Subsystem: Glutamate metabolism